Organism: Olea europaea
Source: MapMan bin assignment (PLAZA 5.0)

Genes assigned to this bin (37):
Oeu001894.1, Oeu002222.1, Oeu006743.1, Oeu011568.1, Oeu011943.1, Oeu014499.2, Oeu018721.1, Oeu019262.1, Oeu024368.1, Oeu026349.1, Oeu029617.1, Oeu030476.1, Oeu033589.1, Oeu033827.1, Oeu033828.1, Oeu034561.1, Oeu036055.1, Oeu036856.1, Oeu037430.1, Oeu037780.1, Oeu038428.2, Oeu039842.1, Oeu039919.2, Oeu041768.1, Oeu046033.1,
Oeu047643.1, Oeu049162.2, Oeu051267.1, Oeu052894.1, Oeu053230.1, Oeu055865.1, Oeu056691.1, Oeu056693.1, Oeu057145.1, Oeu058993.2, Oeu060056.1, Oeu063400.1

MapMan bin: RNA biosynthesis > transcriptional regulation > transcription factor (Trihelix)
Identifier: 15.5.20
Parent bin: RNA biosynthesis > transcriptional regulation
